Organism: Homo sapiens
Evidence: text mining, prediction, high-throughput screens or automatic expansion of pathway diagrams; not curated as such by hand

Text-mined or predicted regulation:
Transcription factors without a cited paper, each regulates transcription of [this gene product]: BCL3, CHD2, E2F6, EBF1, EP300, MEF2A, NFKB1, PBX3, POU2F2, SPI1, SRF, STAT3, TBP, TCF12, USF1, ZEB1 [ENCODE-distal]; CTCF [PAZAR, DoRothEA confidence D]; TFAP2C [ARACNe-GTEx, JASPAR, PAZAR, DoRothEA confidence B]

Intercellular roles and location: ecm, extracellular, intracellular, secreted, secreted enzyme, secreted peptidase

Target: KLK11
Identifier: Q9UBX7
Protein name: Kallikrein-11